Histidine biosynthesis in Aggregatibacter actinomycetemcomitans 4S

Genome GCF_023518055.1 (Gammaproteobacteria); 2 of 11 orthologous groups present.

- PrsA, Phosphoribosylpyrophosphate synthetase (COG0462; EC 2.7.6.1): LIN98_RS09470 (WP_249856116.1, 316 aa)
  D-ribose 5-phosphate + ATP = 5-phospho-alpha-D-ribose 1-diphosphate + AMP + H(+)
- HisB1/GmhB, Histidinol phosphatase, HAD superfamily (COG0241; EC 3.1.3.15): LIN98_RS01360 (WP_025298113.1, 185 aa)
  L-histidinol phosphate + H2O = L-histidinol + phosphate
Not found in this genome: HisG (COG0040), HisI2 (COG0140), HisI1 (COG0139), HisA (COG0106), HisF (COG0107), HisH (COG0118), HisB2 (COG0131), HIS2 (COG1387), HisD (COG0141)
